Pathway: Phenylalanine metabolism - Campylobacter corcagiensis
KEGG pathway ccor00360
Organism: Campylobacter corcagiensis (Prokaryotes > Bacteria > Campylobacterota > Campylobacter)
Derived from the reference map by orthology, which does not show that the pathway is active here.
Class: Metabolism > Amino acid metabolism

## Reactions
- Phenylpyruvate <=> L-Phenylalanine. L-Phenylalanine + 2-Oxoglutarate <=> Phenylpyruvate + L-Glutamate (R00694, EC 2.6.1.1, 2.6.1.9). Catalysed by aspartate aminotransferase: aspB (CCORG_0849); histidinol-phosphate aminotransferase: hisC (CCORG_0192).
- D-Phenylalanine <=> Phenylpyruvate. D-Phenylalanine + 2-Oxoglutarate <=> Phenylpyruvate + D-Glutamate (R01582, EC 2.6.1.21). Catalysed by D-alanine transaminase: CCORG_1205.
